Arginine and proline metabolism in Pseudomonas faucium
Subsystem of 2740518.4 (emmamglass/ProbioticsAndWomensHealth), a genome-scale metabolic model of Pseudomonas faucium. It holds 55 reactions and 104 genes.
The model file names no subsystems; reactions are grouped by the subsystem or pathway that their identifiers have in BiGG, VMH, KEGG or MetaCyc, so a group may be only a fragment of its pathway.
Identifiers like ppun:PP4_11970 are KEGG genes, often of other species, which seem to stand in for this genome's matching genes.

1. trans-4-Hydroxy-L-proline 2-epimerase, EC 5.1.1.8
   trans-4-Hydroxy-L-proline <=> cis-4-Hydroxy-D-proline  (cytosol)
   Genes: ppun:PP4_11970 or pba:PSEBR_a3615 or maqu:Maq22A_c07705

2. 4-Guanidinobutanamide amidohydrolase, EC 3.5.1.4
   4-Guanidinobutanamide + H2O => 4-Guanidinobutanoate + NH3  (cytosol)
   Genes: vei:Veis_0353 or ppw:PputW619_2551 or mvq:MYVA_1393 or rid:RIdsm_04316 or ppw:PputW619_2684 or lagg:B0E33_10030 or ppg:PputGB1_2215 or pput:L483_12885 or ppv:NJ69_11925

3. 4-Guanidinobutanoate amidinohydrolase, EC 3.5.3.7
   H2O + 4-Guanidinobutanoate => Urea + GABA  (cytosol)
   Genes: ppw:PputW619_3815

4. Urea:carbon-dioxide ligase (ADP-forming), EC 6.3.4.6
   ATP + Urea + H2CO3 <=> ADP + Phosphate + H+ + Allophanate  (cytosol)
   Genes: ppt:PPS_2164

5. Urea-1-carboxylate amidohydrolase, EC 3.5.1.54
   Allophanate + H2O + 3 H+ => 2 CO2 + 2 NH3  (cytosol)
   Genes: psb:Psyr_2720 or ndp:E2C04_14660 or acb:A1S_1269 or rsp:RSP_3449

6. 4-(Glutamylamino)butanoate amidohydrolase, EC 3.5.1.94
   gamma-Glutamyl-GABA + H2O <=> L-Glutamate + GABA  (cytosol)
   Genes: oce:GU3_14520 or eno:ECENHK_09940 or zdf:AN401_15155

7. N-Succinyl-L-Glutamate Amidohydrolase, EC 3.5.1.96
   N-Succinyl-L-glutamate + H2O <=> L-Glutamate + Succinate  (cytosol)
   Genes: pput:L483_24450

8. L-erythro-4-Hydroxyglutamate:2-oxoglutarate aminotransferase, EC 2.6.1.1, 2.6.1.23
   (2S,4R)-2-amino-4-hydroxypentanedioate + 2-Oxoglutarate <=> (2R)-2-hydroxy-4-oxopentanedioate + L-Glutamate  (cytosol)
   Genes: tro:trd_A0452

9. Amino-Acid N-Acetyltransferase, EC 2.3.1.1
   Acetyl-CoA + L-Glutamate => N-Acetyl-L-glutamate + CoA + H+  (cytosol)
   Genes: aex:Astex_3822 or hco:LOKO_00535 or strc:AA958_33150 or ppw:PputW619_0278 or ppg:PputGB1_4503 or rin:ACS15_2972 or ack:C380_10585

10. 2-N-acetyl-L-ornithine:L-glutamate N-acetyltransferase, EC 2.3.1.35
   L-Glutamate + N-Acetylornithine <=> Ornithine + N-Acetyl-L-glutamate  (cytosol)
   Genes: ppg:PputGB1_4503

11. 2-N-acetyl-L-ornithine amidohydrolase, EC 3.5.1.14, 3.5.1.16
   N-Acetylornithine + H2O <=> Ornithine + Acetate  (cytosol)
   Genes: ppuh:B479_15250 or ppt:PPS_5039 or gog:C1280_27975

12. N-acetyl-L-citrulline amidohydrolase, EC 3.5.1.16
   N-Acetyl-L-citrulline + H2O <=> Acetate + Citrulline  (cytosol)
   Genes: ppuh:B479_15250 or ppt:PPS_5039 or gog:C1280_27975

13. L-Ornithine Ammonia-Lyase (Cyclizing; L-Proline-Forming), EC 4.3.1.12
   Ornithine => L-Proline + NH3  (cytosol)
   Genes: car:cauri_1343 or ppw:PputW619_1731

14. 1-pyrroline-5-carboxylate reductase, EC 1.5.1.2
   NADP + L-Proline <=> 1-Pyrroline-5-carboxylate + NADPH + 2 H+  (cytosol)
   Genes: srw:TUE45_01401 or fpla:A4U99_07255 or ppw:PputW619_0370 or aka:TKWG_11425

15. 1-pyrroline-5-carboxylate reductase, EC 1.5.1.2
   NAD + L-Proline <=> NADH + 2 H+ + 1-Pyrroline-5-carboxylate  (cytosol)
   Genes: srw:TUE45_01401 or fpla:A4U99_07255 or ppw:PputW619_0370 or aka:TKWG_11425

16. Proline Racemase, EC 5.1.1.4
   L-Proline => D-Proline  (cytosol)
   Genes: hdi:HDIA_0807 or apra:G3A50_21160

17. 5-Aminopentanoate:lipoate oxidoreductase (cyclizing), EC 1.21.4.1
   (R)-Lipoic acid + 5-Aminopentanoate <=> Dihydrolipoate + D-Proline  (cytosol)
   Genes: mdu:MDUV_00200

18. Carbamoyl-phosphate:L-ornithine carbamoyltransferase, EC 2.1.3.3
   Ornithine + Carbamoylphosphate => Phosphate + H+ + Citrulline  (cytosol)
   Genes: ppuh:B479_20935 or ppg:PputGB1_0999

19. Ornithine Decarboxylase, EC 4.1.1.17
   Ornithine + H+ => CO2 + Putrescine  (cytosol)
   Genes: pmos:O165_018280 or ppt:PPS_1971

20. putrescine:pyruvate aminotransferase, EC 2.6.1.-, 2.6.1.113, 2.6.1.29
   Pyruvate + Putrescine <=> L-Alanine + 4-Aminobutanal  (cytosol)
   Genes: pazo:AYR47_24270 or pput:L483_08655 or ppuh:B479_11120 or psv:PVLB_24600

21. L-arginine:pyruvate aminotransferase, EC 2.6.1.84
   L-Arginine + Pyruvate <=> 2-Oxo-5-guanidinopentanoate + L-Alanine  (cytosol)
   Genes: ppuu:PputUW4_02748

22. 2-oxo-5-Guanidinopentanoate carboxy-lyase, EC 4.1.1.-, 4.1.1.75
   H+ + 2-Oxo-5-guanidinopentanoate => CO2 + 4-Guanidinobutanal  (cytosol)
   Genes: palk:PSAKL28_23950

23. 4-Guanidinobutanal:NAD+ 1-oxidoreductase, EC 1.2.1.54
   4-Guanidinobutanal + H2O + NAD <=> NADH + 2 H+ + 4-Guanidinobutanoate  (cytosol)
   Genes: ppg:PputGB1_5330

24. 4-Aminobutyraldehyde:NAD+ oxidoreductase, EC 1.2.1.3
   4-Aminobutanal + H2O + NADP <=> NADPH + 2 H+ + GABA  (cytosol)
   Genes: ppu:PP_5258 or palk:PSAKL28_23970 or bxe:Bxe_A0172 or care:LT85_0521 or cnc:CNE_BB1p05400 or rfr:Rfer_1025

25. 1-pyrroline dehydrogenase, EC 1.2.1.-, 1.2.1.19, 1.2.1.3
   H2O + NAD + 4-Aminobutanal <=> NADH + 2 H+ + GABA  (cytosol)
   Genes: ppu:PP_5258 or palk:PSAKL28_23970 or bxe:Bxe_A0172 or care:LT85_0521 or ppg:PputGB1_5330 or cnc:CNE_BB1p05400 or rfr:Rfer_1025 or ppi:YSA_00712 or ppw:PputW619_4136

26. Carboxyspermidine:Nadp+ Oxidoreductase, EC 1.5.1.-, 1.5.1.43
   NADPH + H+ + Putrescine + L-Aspartate4-semialdehyde <=> (2S)-2-amino-5-[(3-aminopropyl)amino]pentanoate + H2O + NADP  (cytosol)
   Genes: pgb:H744_2c1553

27. carboxyspermidine carboxy-lyase (spermidine-forming), EC 4.1.1.-, 4.1.1.96
   (2S)-2-amino-5-[(3-aminopropyl)amino]pentanoate + H+ => Spermidine + CO2  (cytosol)
   Genes: ppu:PP_2929

28. ACETYLGLUTKIN-RXN, EC 2.7.2.8
   ATP + N-Acetyl-L-glutamate <=> ADP + n-acetylglutamyl-phosphate  (cytosol)
   Genes: ppw:PputW619_0182

29. N-Acetyl-G-Glutamyl-Phosphate Reductase, Irreversible, Mitochondrial, EC 1.2.1.38
   n-acetylglutamyl-phosphate + NADPH + H+ <=> 2-Acetamido-5-oxopentanoate + NADP + Phosphate  (cytosol)
   Genes: psec:CCOS191_2221 or ppu:PP_0432

30. 2-N-acetyl-L-ornithine:2-oxoglutarate 5-aminotransferase, EC 2.6.1.11
   2-Oxoglutarate + N-Acetylornithine <=> L-Glutamate + 2-Acetamido-5-oxopentanoate  (cytosol)
   Genes: psv:PVLB_23380

31. N2-Succinyl-L-Ornithine:2-Oxoglutarate 5-Aminotransferase, EC 2.6.1.13, 2.6.1.81
   N2-Succinyl-L-ornithine + 2-Oxoglutarate <=> L-Glutamate + N-Succinyl-L-glutamate 5-semialdehyde  (cytosol)
   Genes: psec:CCOS191_1434

32. L-Glutamate 5-semialdehyde:NAD+ oxidoreductase, EC 1.2.1.88, 1.5.1.12
   H2O + NAD + L-Glutamate5-semialdehyde <=> NADH + L-Glutamate + 2 H+  (cytosol)
   Genes: ppf:Pput_4819

33. ATP-L-glutamate 5-phosphotransferase, EC 2.7.2.11
   ATP + L-Glutamate <=> ADP + L-Glutamyl 5-phosphate  (cytosol)
   Genes: ppuh:B479_03890

34. Glutamate-5-Semialdehyde Dehydrogenase, Glyoxysome, EC 1.2.1.41
   L-Glutamyl 5-phosphate + NADPH + H+ => L-Glutamate5-semialdehyde + NADP + Phosphate  (cytosol)
   Genes: psv:PVLB_22325

35. N-Succinyl-L-Glutamate 5-Semialdehyde:Nad+ Oxidoreductase, EC 1.2.1.-, 1.2.1.71
   N-Succinyl-L-glutamate 5-semialdehyde + H2O + NAD <=> NADH + 2 H+ + N-Succinyl-L-glutamate  (cytosol)
   Genes: ppj:RK21_00675

36. N-Acetylputrescine:oxygen, EC 1.4.3.4
   N-Acetylputrescine + H2O + O2 => N4-Acetylaminobutanal + NH3 + H2O2  (cytosol)
   Genes: ppuh:B479_24380

37. N4-Acetylaminobutanal:NAD+ oxidoreductase, EC 1.2.1.3
   H2O + NAD + N4-Acetylaminobutanal <=> 4-Acetamidobutanoate + NADH + 2 H+  (cytosol)
   Genes: ppu:PP_5258 or palk:PSAKL28_23970 or bxe:Bxe_A0172 or care:LT85_0521 or cnc:CNE_BB1p05400 or rfr:Rfer_1025

38. HPROa, EC 1.5.1.2
   NAD + trans-4-Hydroxy-L-proline <=> 3-Hydroxy-L-1-pyrroline-5-carboxylate + NADH + 2 H+  (cytosol)
   Genes: srw:TUE45_01401 or fpla:A4U99_07255 or ppw:PputW619_0370 or aka:TKWG_11425

39. L-hydroxyproline dehydrogenase (NADP), EC 1.5.1.2
   NADP + trans-4-Hydroxy-L-proline <=> NADPH + 2 H+ + 3-Hydroxy-L-1-pyrroline-5-carboxylate  (cytosol)
   Genes: srw:TUE45_01401 or fpla:A4U99_07255 or ppw:PputW619_0370 or aka:TKWG_11425

40. Creatinine iminohydrolase, EC 3.5.4.1, 3.5.4.21
   Creatinine + H2O + H+ <=> N-Methylhydantoin + NH3  (cytosol)
   Genes: ppw:PputW619_3228 or pen:PSEEN3598 or ppw:PputW619_2210

41. N-Methylimidazolidine-2,4-dione amidohydrolase (ATP-hydrolysing), EC 3.5.2.14
   2 H2O + ATP + N-Methylhydantoin => N-Carbamoylsarcosine + ADP + Phosphate + 2 H+  (cytosol)
   Genes: ppu:PP_3515 or ppun:PP4_23250

42. rxn05124, EC 1.4.3.-, 1.4.3.M3
   gamma-L-Glutamylputrescine + H2O + O2 => gamma-glutamyl-gamma-butyraldehyde + NH3 + H2O2  (cytosol)
   Genes: ppw:PputW619_0197 or ppw:PputW619_3843 or psec:CCOS191_3327 or ppg:PputGB1_2709 or bac:BamMC406_5161 or hbe:BEI_1135 or hsi:BOX17_02140 or ppu:PP_2448 or pagr:E2H98_16525

43. rxn05126, EC 1.2.1.-
   gamma-glutamyl-gamma-butyraldehyde + H2O + NAD <=> gamma-Glutamyl-GABA + NADH + 2 H+  (cytosol)
   Genes: ppw:PputW619_2872

44. gamma-glutamyl-gamma aminobutyric acid dehydrogenase, EC 1.2.1.-
   H2O + NADP + gamma-glutamyl-gamma-butyraldehyde <=> NADPH + 2 H+ + gamma-Glutamyl-GABA  (cytosol)
   Genes: ppw:PputW619_2872

45. ARGININE-DEIMINASE-RXN, EC 3.5.3.6
   H2O + L-Arginine => NH3 + Citrulline  (cytosol)
   Genes: psec:CCOS191_1006

46. Succinyl-Coa:L-Arginine N2-Succinyltransferase, EC 2.3.1.109
   L-Arginine + Succinyl-CoA => N2-Succinyl-L-arginine + CoA + H+  (cytosol)
   Genes: ppw:PputW619_3769 or ppw:PputW619_3768

47. N2-Succinyl-L-Arginine Iminohydrolase (Decarboxylating), EC 2.6.1.69, 3.5.3.23
   2 H2O + 2 H+ + N2-Succinyl-L-arginine => CO2 + 2 NH3 + N2-Succinyl-L-ornithine  (cytosol)
   Genes: ppw:PputW619_3766

48. ARGDC, EC 4.1.1.19
   L-Arginine + H+ <=> CO2 + Agmatine  (cytosol)
   Genes: ppg:PputGB1_0612 or ppuh:B479_17615

49. AGMATINE-DEIMINASE-RXN, EC 3.5.3.12
   Agmatine + H2O => N-Carbamoylputrescine + NH3  (cytosol)
   Genes: pput:L483_27660 or ppw:PputW619_1849 or pput:L483_27645 or ppw:PputW619_4942

50. N-Carbamoylputrescine amidohydrolase, EC 3.5.1.53
   N-Carbamoylputrescine + H2O + 2 H+ => CO2 + NH3 + Putrescine  (cytosol)
   Genes: pcag:NCTC12856_00391 or pput:L483_27650

51. Agmatinase, EC 3.5.3.11
   H2O + Agmatine => Urea + Putrescine  (cytosol)
   Genes: ppun:PP4_36200 or palk:PSAKL28_29090

52. Carboxynorspermidine:Nadp+ Oxidoreductase, EC 1.5.1.-, 1.5.1.43
   1,3-Propanediamine + NADPH + H+ + L-Aspartate4-semialdehyde <=> (2S)-2-amino-4-[(3-aminopropyl)amino]butanoate + H2O + NADP  (cytosol)
   Genes: pgb:H744_2c1553

53. carboxynorspermidine carboxy-lyase (norspermidine-forming), EC 4.1.1.-, 4.1.1.96
   (2S)-2-amino-4-[(3-aminopropyl)amino]butanoate + H+ => Bis(3-aminopropyl)amine + CO2  (cytosol)
   Genes: ppu:PP_2929

54. 1-Pyrroline-4-hydroxy-2-carboxylate aminohydrolase (decyclizing), EC 3.5.4.22
   NH3 + 2,5-Dioxopentanoate => 1-Pyrroline-4-hydroxy-2-carboxylate + H2O + H+  (cytosol)
   Genes: psv:PVLB_18505 or kbs:EPA93_43780

55. L-erythro-4-Hydroxyglutamate:NAD+ oxidoreductase, EC 1.5.1.12, 1.5.99.8
   4-Hydroxy-L-glutamate + NADH + 2 H+ <=> L-4-Hydroxyglutamatesemialdehyde + H2O + NAD  (cytosol)
   Genes: ppf:Pput_4819